Biosynthesis of 12-, 14- and 16-membered macrolides - Streptomyces longhuiensis
KEGG pathway slon00522
Organism: Streptomyces longhuiensis (Prokaryotes > Bacteria > Actinomycetota > Streptomyces)
Genes are placed on KEGG's reference pathway by orthology. The organism may not use every step.
Class: Metabolism > Metabolism of terpenoids and polyketides

## Reactions
- 3-O-alpha-Mycarosylerythronolide B => Erythromycin D. dTDP-D-desosamine + 3-O-alpha-Mycarosylerythronolide B <=> Erythromycin D + dTDP (R05531, EC 2.4.1.278). Catalysed by 3-alpha-mycarosylerythronolide B desosaminyl transferase: LGI35_31705.
